Hydrolases: acting on ester bonds (EC 3.1) in the metabolic network rhea_CENSY of Cenarchaeum symbiosum (strain A)

- D-aminoacyl-tRNA deacylase: a tRNA + a D-alpha-amino acid <=> a D-aminoacyl-tRNA + H2O [generic compartment 1]. Genes: CENSYa_0341. EC 3.1.1.96
- D-aminoacyl-tRNA deacylase: glycyl-tRNA(Ala) + H2O <=> tRNA(Ala) + glycine [generic compartment 1]. Genes: CENSYa_0341. EC 3.1.1.96
- fructose-bisphosphatase: beta-D-fructose 6-phosphate + phosphate <=> beta-D-fructose 1,6-bisphosphate + H2O [generic compartment 1]. Genes: CENSYa_0564. EC 3.1.3.11
